A KEGG organism pathway
Organism: Paracoccus sp. Arc7-R13 (Prokaryotes > Bacteria > Alphaproteobacteria > Paracoccus)
Genes are placed on KEGG's reference pathway by orthology. The organism may not use every step.

Reactions
- 2-Oxo-2,3-dihydrofuran-5-acetate => 3-Oxoadipate. 2-Oxo-2,3-dihydrofuran-5-acetate + H2O <=> 3-Oxoadipate (R02991, EC 3.1.1.24). Catalysed by 3-oxoadipate enol-lactonase: pcaD (EOJ32_02745).
- Cyclohexane-1-carboxylate => trans-4-Hydroxycyclohexanecarboxylate. Cyclohexane-1-carboxylate + 2 Reduced ferredoxin + Oxygen + 2 H+ <=> trans-4-Hydroxycyclohexanecarboxylate + 2 Oxidized ferredoxin + H2O (R13327, EC 1.14.15.40). Catalysed by 3-phenylpropionate/trans-cinnamate dioxygenase ferredoxin reductase component: EOJ32_04505; ferredoxin, 2Fe-2S: EOJ32_12820.
- Catechol => 2-Hydroxymuconate semialdehyde. Catechol + Oxygen <=> 2-Hydroxymuconate semialdehyde (R00816, EC 1.13.11.2). Catalysed by catechol 2,3-dioxygenase: EOJ32_02990.
- 3-Oxoadipyl-CoA => Succinyl-CoA + Acetyl-CoA. Succinyl-CoA + Acetyl-CoA <=> CoA + 3-Oxoadipyl-CoA (R00829, EC 2.3.1.16). Catalysed by acetyl-CoA acyltransferase: EOJ32_03580.
- 3-Oxoadipate => Succinyl-CoA. 3-Oxoadipate + Acetyl-CoA <=> Acetoacetate + Succinyl-CoA (R13360, EC 2.3.1.318). Catalysed by 3-oxoadipate:acetyl-CoA acetyltransferase: EOJ32_02725.
- 3,4-Dihydroxybenzoate => 3-Carboxy-cis,cis-muconate. 3,4-Dihydroxybenzoate + Oxygen <=> 3-Carboxy-cis,cis-muconate (R01631, EC 1.13.11.3). Catalysed by protocatechuate 3,4-dioxygenase, alpha subunit: pcaG (EOJ32_02730); protocatechuate 3,4-dioxygenase, beta subunit: pcaH (EOJ32_02735).
- 3-Carboxy-cis,cis-muconate => 2-Carboxy-2,5-dihydro-5-oxofuran-2-acetate. 2-Carboxy-2,5-dihydro-5-oxofuran-2-acetate <=> 3-Carboxy-cis,cis-muconate (R03307, EC 5.5.1.2). Catalysed by 3-carboxy-cis,cis-muconate cycloisomerase: EOJ32_02720.
- 2-Carboxy-2,5-dihydro-5-oxofuran-2-acetate <=> 2-Oxo-2,3-dihydrofuran-5-acetate. 2-Carboxy-2,5-dihydro-5-oxofuran-2-acetate <=> 2-Oxo-2,3-dihydrofuran-5-acetate + CO2 (R03470, EC 4.1.1.44). Catalysed by 4-carboxymuconolactone decarboxylase: pcaC (EOJ32_02740), EOJ32_13175.
- 4-Hydroxybenzoyl-CoA => 4-Hydroxybenzoate. 4-Hydroxybenzoyl-CoA + H2O <=> 4-Hydroxybenzoate + CoA (R01301, EC 3.1.2.23). Catalysed by 4-hydroxybenzoyl-CoA thioesterase: EOJ32_00490.
- 3-Hydroxypimeloyl-CoA => 3-Oxopimeloyl-CoA. 3-Hydroxypimeloyl-CoA + NAD+ <=> 3-Oxopimeloyl-CoA + NADH + H+ (R05305, EC 1.1.1.35). Catalysed by 3-hydroxyacyl-CoA dehydrogenase / enoyl-CoA hydratase / 3-hydroxybutyryl-CoA epimerase: EOJ32_14475; 3-hydroxyacyl-CoA dehydrogenase: EOJ32_03575.
- 3-Oxopimeloyl-CoA => Glutaryl-CoA. 3-Oxopimeloyl-CoA + CoA <=> Glutaryl-CoA + Acetyl-CoA (R05586, EC 2.3.1.16). Catalysed by acetyl-CoA acyltransferase: EOJ32_03580.
- Glutaryl-CoA => Crotonoyl-CoA. Glutaryl-CoA + Electron-transferring flavoprotein <=> Crotonoyl-CoA + Reduced electron-transferring flavoprotein + CO2 (R02488, EC 1.3.8.6). Catalysed by glutaryl-CoA dehydrogenase: EOJ32_12755.
- Crotonoyl-CoA => (S)-3-Hydroxybutanoyl-CoA. (S)-3-Hydroxybutanoyl-CoA <=> Crotonoyl-CoA + H2O (R03026, EC 4.2.1.17). Catalysed by 3-hydroxyacyl-CoA dehydrogenase / enoyl-CoA hydratase / 3-hydroxybutyryl-CoA epimerase: EOJ32_14475.
- (S)-3-Hydroxybutanoyl-CoA => Acetoacetyl-CoA. (S)-3-Hydroxybutanoyl-CoA + NADP+ <=> Acetoacetyl-CoA + NADPH + H+ (R01976, EC 1.1.1.157). Catalysed by 3-hydroxybutyryl-CoA dehydrogenase: EOJ32_05420.
- Acetoacetyl-CoA => Acetyl-CoA. 2 Acetyl-CoA <=> CoA + Acetoacetyl-CoA (R00238, EC 2.3.1.16, 2.3.1.9). Catalysed by acetyl-CoA C-acetyltransferase: EOJ32_03580, EOJ32_01020, EOJ32_01395, EOJ32_04180, EOJ32_14470.
- 3-Sulfocatechol => 2-Hydroxymuconate. 3-Sulfocatechol + Oxygen + H2O <=> 2-Hydroxymuconate + Sulfite (R07795, EC 1.13.11.2). Catalysed by catechol 2,3-dioxygenase: EOJ32_02990.

This pathway is Benzoate degradation - Paracoccus sp. Arc7-R13.
KEGG pathway parr00362
Class: Metabolism > Xenobiotics biodegradation and metabolism
